A pathway in Rattus norvegicus.

Interactions (the order is not curated; it follows the arrows of the diagram):
1. Substrate -> Substrate-O
2. O₂ is linked to NADP+:FAD-OOH complex
3. NADP+:FAD-OOH complex -> NADP+:FAD-OH complex (promoted by Fmo2:Fmo3:Fmo1:Fmo5:Fmo4 complex)
4. NADP+:FAD-OH complex -> H₂O
5. NADP+:FAD-OH complex -> NADP+:FAD complex (promoted by Fmo2:Fmo3:Fmo1:Fmo5:Fmo4 complex)
6. NADP+:FAD complex -> NADP+
7. NADP+:FAD complex -> FAD (promoted by Fmo2:Fmo3:Fmo1:Fmo5:Fmo4 complex)
8. FAD -> NADP+:FADH2 complex (promoted by Fmo2:Fmo3:Fmo1:Fmo5:Fmo4 complex)
9. NADP+:FADH2 complex -> NADP+:FAD-OOH complex (promoted by Fmo2:Fmo3:Fmo1:Fmo5:Fmo4 complex)
10. NADP+:FADH2 complex is linked to NADPH
11. H⁺ is linked to NADP+:FADH2 complex

Genes and proteins (5): Fmo2, Fmo3, Fmo1, Fmo5, Fmo4

Metabolites: H₂O, NADP+, O₂, FAD-OH, NADPH, FAD, FADH2, FAD-OOH, H⁺

This is the pathway: Catalytic cycle of mammalian flavin-containing monooxygenases (FMOs)
Organism: Rattus norvegicus. WikiPathways WP688.
This pathway was inferred from Homo sapiens pathway WP688.gpml (WP688_r141041) with a 100.0% conversion rate.
Classified as: cellular detoxification pathway

Flavin-containing monooxygenases are a group of enzymes that catalyze the oxygenation of substrates, mostly soft nucleophiles via the cofactor flavin. In the catalytic cycle, FMO binds to NADPH and to FAD, causing the reduction of FAD to FADH2. Next, molecular oxygen binds to the complex and is reduced to a hydroperoxide form, called 4a-hydroperoxyflavin. This complex is stable in the absence of a substrate. When a substrate is present, the distal O-atom of the complex is transferred to the substrate yielding an oxygenated product and leaving the flavincomplex 4a-hydroxyflavin that breaks down releasing water. At the end of the cycle, NADP+ is released resulting in FAD as the flavin form to start a next cycle.  
In contrast to cytochrome P450 enzymes, FMOs are generally not induced or inhibited by xenobiotic substances. The five human FMOs are tissue specific: FMO1 is present in the human fetal liver and the adult kidney, FMO2 is present in the lung and FMO3 is present in the adult liver.

Diagram labels: Endoplasmic reticulum
Notes on components:
- FAD-OOH: Hydroperoxyflavone
References:
- Krueger SK et al. (2005) Mammalian flavin-containing monooxygenases: structure/function, genetic polymorphisms and role in drug metabolism. Pharmacol Ther. PMID 15922018
- Poulsen LL et al. (1995) Multisubstrate flavin-containing monooxygenases: applications of mechanism to specificity. Chem Biol Interact. PMID 7720105
- Hines RN et al. (1994) The mammalian flavin-containing monooxygenases: molecular characterization and regulation of expression. Toxicol Appl Pharmacol. PMID 8128486
- Ziegler DM (1990) Flavin-containing monooxygenases: enzymes adapted for multisubstrate specificity. Trends Pharmacol Sci. PMID 2203193
- Cashman JR et al. (2006) Human flavin-containing monooxygenases. Annu Rev Pharmacol Toxicol. PMID 16402899
- Phillips IR et al. (2008) Flavin-containing monooxygenases: mutations, disease and drug response. Trends Pharmacol Sci. PMID 18423897
- Elfarra AA et al. (2005) Potential roles of flavin-containing monooxygenases in sulfoxidation reactions of l-methionine, N-acetyl-l-methionine and peptides containing l-methionine. Biochim Biophys Acta. PMID 15680226
- Cashman JR (2005) Some distinctions between flavin-containing and cytochrome P450 monooxygenases. Biochem Biophys Res Commun. PMID 16112078